Pathway: Phenylpropanoid biosynthesis - Camellia sinensis (tea plant)
KEGG pathway csin00940
Organism: Camellia sinensis (tea plant) (Eukaryotes > Plants > Eudicots > Tea family)
The steps and any description are KEGG's general ones. This genome's genes are matched to them by orthology.
Class: Metabolism > Biosynthesis of other secondary metabolites

Phenylpropanoids are a group of plant secondary metabolites derived from phenylalanine and having a wide variety of functions both as structural and signaling molecules. Phenylalanine is first converted to cinnamic acid by deamination. It is followed by hydroxylation and frequent methylation to generate coumaric acid and other acids with a phenylpropane (C6-C3) unit. Reduction of the CoA-activated carboxyl groups of these acids results in the corresponding aldehydes and alcohols. The alcohols are called monolignols, the starting compounds for biosynthesis of lignin.

## Monolignol biosynthesis, phenylalanine/tyrosine => monolignol (module M00039, complete in this genome)
1. L-Phenylalanine => trans-Cinnamate. L-Phenylalanine <=> trans-Cinnamate + Ammonia (R00697, EC 4.3.1.24). Catalysed by phenylalanine ammonia-lyase: 114262497, 114269233, 114273057, 114302746, 114308066, 114309513.
2. trans-Cinnamate => 4-Coumarate. trans-Cinnamate + [Reduced NADPH---hemoprotein reductase] + Oxygen <=> 4-Coumarate + [Oxidized NADPH---hemoprotein reductase] + H2O (R02253, EC 1.14.14.91). Catalysed by trans-cinnamate 4-monooxygenase: 114260674, 114288944.
3. New starting compound: L-Tyrosine => 4-Coumarate. Reaction R00737. No gene is listed for this step.
4. 4-Coumarate => p-Coumaroyl-CoA. ATP + 4-Coumarate + CoA <=> AMP + Diphosphate + p-Coumaroyl-CoA (R01616, EC 6.2.1.12). Catalysed by 4-coumarate--CoA ligase: 114257011, 114273413, 114280551, ACOS5 (114293495), 114304171, 114304798, 114311452, 114311490, 114316137.
5. p-Coumaroyl-CoA => 4-Hydroxycinnamyl aldehyde. 4-Hydroxycinnamyl aldehyde + CoA + NADP+ <=> p-Coumaroyl-CoA + NADPH + H+ (R01615, EC 1.2.1.44). Catalysed by cinnamoyl-CoA reductase: 114260433, 114261673, CCR1 (114269014), 114284668, 114296174.
6. 4-Hydroxycinnamyl aldehyde => 4-Coumaryl alcohol. 4-Hydroxycinnamyl aldehyde + NADPH + H+ <=> 4-Coumaryl alcohol + NADP+ (R07437, EC 1.1.1.195). Catalysed by cinnamyl-alcohol dehydrogenase: 114256449, 114263509, 114265898, 114268134, 114272893, 114273393, 114274262, 114287901, 114295845, 114303812, 114310863, 114319730, 114319731, 114320204, 114320205, 114320208; cinnamyl-alcohol dehydrogenase: 114258465, 114296132.
7. From the product of step 4: p-Coumaroyl-CoA => 4-Coumaroylshikimate. p-Coumaroyl-CoA + Shikimate <=> CoA + 4-Coumaroylshikimate (R02416, EC 2.3.1.133). Catalysed by shikimate O-hydroxycinnamoyltransferase: 114258632, 114280650, 114280651, 114283064, 114300059, 114300061, 114310244.
8. 4-Coumaroylshikimate => 5-O-Caffeoylshikimic acid. 4-Coumaroylshikimate + [Reduced NADPH---hemoprotein reductase] + Oxygen <=> 5-O-Caffeoylshikimic acid + [Oxidized NADPH---hemoprotein reductase] + H2O (R06582, EC 1.14.14.96). Catalysed by 5-O-(4-coumaroyl)-D-quinate 3'-monooxygenase: 114298795, 114303480, 114303482.
9. 5-O-Caffeoylshikimic acid => Caffeoyl-CoA. 5-O-Caffeoylshikimic acid + CoA <=> Caffeoyl-CoA + Shikimate (R07433, EC 2.3.1.133). Catalysed by shikimate O-hydroxycinnamoyltransferase: 114258632, 114280650, 114280651, 114283064, 114300059, 114300061, 114310244.
10. Caffeoyl-CoA => Feruloyl-CoA. S-Adenosyl-L-methionine + Caffeoyl-CoA <=> S-Adenosyl-L-homocysteine + Feruloyl-CoA (R01942, EC 2.1.1.104). Catalysed by caffeoyl-CoA O-methyltransferase: 114263843, 114263845, 114265165, 114265740, 114268149, 114269434, 114275663, 114275665, 114288248, 114295542, 114304123.
11. Feruloyl-CoA => Coniferyl aldehyde. Coniferyl aldehyde + CoA + NADP+ <=> Feruloyl-CoA + NADPH + H+ (R02193, EC 1.2.1.44). Catalysed by cinnamoyl-CoA reductase: 114260433, 114261673, CCR1, 114284668, 114296174.
12. Coniferyl aldehyde => Coniferyl alcohol. Coniferyl alcohol + NADP+ <=> Coniferyl aldehyde + NADPH + H+ (R02593, EC 1.1.1.195). Catalysed by cinnamyl-alcohol dehydrogenase: 114256449, 114263509, 114265898, 114268134, 114272893, 114273393, 114274262, 114287901, 114295845, 114303812, 114310863, 114319730, 114319731, 114320204, 114320205, 114320208; cinnamyl-alcohol dehydrogenase: 114258465, 114296132.
13. From the product of step 11: Coniferyl aldehyde => 5-Hydroxyconiferaldehyde. Coniferyl aldehyde + NADPH + H+ + Oxygen <=> 5-Hydroxyconiferaldehyde + NADP+ + H2O (R06572, EC 1.14.13.-). Catalysed by ferulate-5-hydroxylase: 114264873, 114296006, 114304830.
14. 5-Hydroxyconiferaldehyde => Sinapoyl aldehyde. 5-Hydroxyconiferaldehyde + S-Adenosyl-L-methionine <=> Sinapoyl aldehyde + S-Adenosyl-L-homocysteine (R06576, EC 2.1.1.68). Catalysed by caffeic acid 3-O-methyltransferase / acetylserotonin O-methyltransferase / flavone 3'-O-methyltransferase: 114256533, 114258943, 114263502, 114279920, 114281109, 114289828, 114298482, 114299270, 114311917, 114318633, 114318652, 114318654, 114319246.
15. Sinapoyl aldehyde => Sinapyl alcohol. Sinapyl alcohol + NADP+ <=> Sinapoyl aldehyde + NADPH + H+ (R03918, EC 1.1.1.195). Catalysed by cinnamyl-alcohol dehydrogenase: 114256449, 114263509, 114265898, 114268134, 114272893, 114273393, 114274262, 114287901, 114295845, 114303812, 114310863, 114319730, 114319731, 114320204, 114320205, 114320208; cinnamyl-alcohol dehydrogenase: 114258465, 114296132.

## Further reactions
* trans-Cinnamate => Cinnamoyl-CoA. ATP + trans-Cinnamate + CoA <=> AMP + Diphosphate + Cinnamoyl-CoA (R02255, EC 6.2.1.12). Catalysed by 4-coumarate--CoA ligase: 114257011, 114273413, 114280551, ACOS5, 114304171, 114304798, 114311452, 114311490, 114316137.
* Cinnamoyl-CoA => Cinnamaldehyde. Cinnamaldehyde + CoA + NADP+ <=> Cinnamoyl-CoA + NADPH + H+ (R02506, EC 1.2.1.44). Catalysed by cinnamoyl-CoA reductase: 114260433, 114261673, CCR1, 114284668, 114296174.
* Cinnamoyl-CoA => p-Coumaroyl-CoA. Cinnamoyl-CoA + [Reduced NADPH---hemoprotein reductase] + Oxygen <=> p-Coumaroyl-CoA + [Oxidized NADPH---hemoprotein reductase] + H2O (R08815, EC 1.14.14.91). Catalysed by trans-cinnamate 4-monooxygenase: 114260674, 114288944.
* p-Coumaroyl-CoA => p-Coumaroyl quinic acid. p-Coumaroyl-CoA + Quinate <=> CoA + p-Coumaroyl quinic acid (R07432, EC 2.3.1.133). Catalysed by shikimate O-hydroxycinnamoyltransferase: 114258632, 114280650, 114280651, 114283064, 114300059, 114300061, 114310244.
* p-Coumaroyl quinic acid => Chlorogenate. p-Coumaroyl quinic acid + [Reduced NADPH---hemoprotein reductase] + Oxygen <=> Chlorogenate + [Oxidized NADPH---hemoprotein reductase] + H2O (R04342, EC 1.14.14.96). Catalysed by 5-O-(4-coumaroyl)-D-quinate 3'-monooxygenase: 114298795, 114303480, 114303482.
* Chlorogenate => Caffeoyl-CoA. Caffeoyl-CoA + Quinate <=> CoA + Chlorogenate (R01945, EC 2.3.1.133). Catalysed by shikimate O-hydroxycinnamoyltransferase: 114258632, 114280650, 114280651, 114283064, 114300059, 114300061, 114310244.
* Caffeoyl-CoA => Caffeic aldehyde. Caffeic aldehyde + CoA + NADP+ <=> Caffeoyl-CoA + NADPH + H+ (R01941, EC 1.2.1.44). Catalysed by cinnamoyl-CoA reductase: 114260433, 114261673, CCR1, 114284668, 114296174.
* Caffeic aldehyde => Caffeyl alcohol. Caffeic aldehyde + NADPH + H+ <=> Caffeyl alcohol + NADP+ (R06571, EC 1.1.1.195). Catalysed by cinnamyl-alcohol dehydrogenase: 114256449, 114263509, 114265898, 114268134, 114272893, 114273393, 114274262, 114287901, 114295845, 114303812, 114310863, 114319730, 114319731, 114320204, 114320205, 114320208.
* Caffeyl alcohol => Coniferyl alcohol. Caffeyl alcohol + S-Adenosyl-L-methionine <=> Coniferyl alcohol + S-Adenosyl-L-homocysteine (R06575, EC 2.1.1.68). Catalysed by caffeic acid 3-O-methyltransferase / acetylserotonin O-methyltransferase / flavone 3'-O-methyltransferase: 114256533, 114258943, 114263502, 114279920, 114281109, 114289828, 114298482, 114299270, 114311917, 114318633, 114318652, 114318654, 114319246.
* Coniferyl alcohol => Coniferin. UDP-glucose + Coniferyl alcohol <=> UDP + Coniferin (R02594, EC 2.4.1.111). Catalysed by coniferyl-alcohol glucosyltransferase: 114281191, 114281192, 114281193, 114288708.
* Coniferyl alcohol <=> Guaiacyl lignin (R02596, EC 1.11.1.7). Catalysed by peroxidase: 114255969, 114256137, 114256683, 114257999, 114258433, 114259057, 114259628, 114260459, 114261609, 114262260, 114262261, 114262263, 114262270, 114263231, 114264567, 114265084, 114266627, 114266633, 114266646, 114266648, 114266977, 114267042, 114268190, 114270444, 114270690, 114271792, 114271858, 114271859, 114271861, 114271900, 114271930, 114272408, 114273478, 114274880, 114276387, 114276592, 114277322, 114277407, 114278651, 114278652, 114278653, 114280051, 114281235, 114282326, 114282676, 114284786, 114286782, 114286783, 114286785, 114290073, 114290111, 114290716, 114291213, 114292633, 114292643, 114294658, 114297051, 114297580, 114297627, 114297632, 114299094, 114299915, 114301058, 114301193, 114301306, 114301386, 114305112, 114305604, 114305607, 114306857, 114307561, 114308469, 114308652, 114309258, 114309410, 114309748, 114310077, 114310100, 114310420, 114312357, 114312601, 114312782, 114313054, 114315272, 114315274, 114315515, 114316100, 114316753, 114316754, 114316921, 114317442, 114318050, 114318212, 114318213, 114318484, 114318718, 114318719, 114319239, 114319656, 114319657, 114320370, 114322843; peroxiredoxin 6: PER1 (114270655).
* Coniferyl alcohol => 5-Hydroxyconiferyl alcohol. Coniferyl alcohol + NADPH + H+ + Oxygen <=> 5-Hydroxyconiferyl alcohol + NADP+ + H2O (R06573, EC 1.14.13.-). Catalysed by ferulate-5-hydroxylase: 114264873, 114296006, 114304830.
* 5-Hydroxyconiferyl alcohol => Sinapyl alcohol. 5-Hydroxyconiferyl alcohol + S-Adenosyl-L-methionine <=> Sinapyl alcohol + S-Adenosyl-L-homocysteine (R06577, EC 2.1.1.68). Catalysed by caffeic acid 3-O-methyltransferase / acetylserotonin O-methyltransferase / flavone 3'-O-methyltransferase: 114256533, 114258943, 114263502, 114279920, 114281109, 114289828, 114298482, 114299270, 114311917, 114318633, 114318652, 114318654, 114319246.
* Sinapyl alcohol => Syringin. UDP-glucose + Sinapyl alcohol <=> UDP + Syringin (R03605, EC 2.4.1.111). Catalysed by coniferyl-alcohol glucosyltransferase: 114281191, 114281192, 114281193, 114288708.
* Sinapyl alcohol <=> Syringyl lignin (R03919, EC 1.11.1.7). Catalysed by peroxidase: 114255969, 114256137, 114256683, 114257999, 114258433, 114259057, 114259628, 114260459, 114261609, 114262260, 114262261, 114262263, 114262270, 114263231, 114264567, 114265084, 114266627, 114266633, 114266646, 114266648, 114266977, 114267042, 114268190, 114270444, 114270690, 114271792, 114271858, 114271859, 114271861, 114271900, 114271930, 114272408, 114273478, 114274880, 114276387, 114276592, 114277322, 114277407, 114278651, 114278652, 114278653, 114280051, 114281235, 114282326, 114282676, 114284786, 114286782, 114286783, 114286785, 114290073, 114290111, 114290716, 114291213, 114292633, 114292643, 114294658, 114297051, 114297580, 114297627, 114297632, 114299094, 114299915, 114301058, 114301193, 114301306, 114301386, 114305112, 114305604, 114305607, 114306857, 114307561, 114308469, 114308652, 114309258, 114309410, 114309748, 114310077, 114310100, 114310420, 114312357, 114312601, 114312782, 114313054, 114315272, 114315274, 114315515, 114316100, 114316753, 114316754, 114316921, 114317442, 114318050, 114318212, 114318213, 114318484, 114318718, 114318719, 114319239, 114319656, 114319657, 114320370, 114322843; peroxiredoxin 6: PER1.
* 5-Hydroxyconiferyl alcohol <=> 5-Hydroxy-guaiacyl lignin (R07443, EC 1.11.1.7). Catalysed by peroxidase: 114255969, 114256137, 114256683, 114257999, 114258433, 114259057, 114259628, 114260459, 114261609, 114262260, 114262261, 114262263, 114262270, 114263231, 114264567, 114265084, 114266627, 114266633, 114266646, 114266648, 114266977, 114267042, 114268190, 114270444, 114270690, 114271792, 114271858, 114271859, 114271861, 114271900, 114271930, 114272408, 114273478, 114274880, 114276387, 114276592, 114277322, 114277407, 114278651, 114278652, 114278653, 114280051, 114281235, 114282326, 114282676, 114284786, 114286782, 114286783, 114286785, 114290073, 114290111, 114290716, 114291213, 114292633, 114292643, 114294658, 114297051, 114297580, 114297627, 114297632, 114299094, 114299915, 114301058, 114301193, 114301306, 114301386, 114305112, 114305604, 114305607, 114306857, 114307561, 114308469, 114308652, 114309258, 114309410, 114309748, 114310077, 114310100, 114310420, 114312357, 114312601, 114312782, 114313054, 114315272, 114315274, 114315515, 114316100, 114316753, 114316754, 114316921, 114317442, 114318050, 114318212, 114318213, 114318484, 114318718, 114318719, 114319239, 114319656, 114319657, 114320370, 114322843; peroxiredoxin 6: PER1.
* Caffeic aldehyde => Coniferyl aldehyde. Caffeic aldehyde + S-Adenosyl-L-methionine <=> Coniferyl aldehyde + S-Adenosyl-L-homocysteine (R06574, EC 2.1.1.68). Catalysed by caffeic acid 3-O-methyltransferase / acetylserotonin O-methyltransferase / flavone 3'-O-methyltransferase: 114256533, 114258943, 114263502, 114279920, 114281109, 114289828, 114298482, 114299270, 114311917, 114318633, 114318652, 114318654, 114319246.
* Coniferyl aldehyde => Ferulate. Coniferyl aldehyde + H2O + NAD+ <=> Ferulate + NADH + H+ (R05700, EC 1.2.1.68). Catalysed by coniferyl-aldehyde dehydrogenase: 114282311, 114282324, 114288093, 114319353.
* Ferulate => Feruloyl-CoA. ATP + Ferulate + CoA <=> AMP + Diphosphate + Feruloyl-CoA (R02194, EC 6.2.1.12). Catalysed by 4-coumarate--CoA ligase: 114257011, 114273413, 114280551, ACOS5, 114304171, 114304798, 114311452, 114311490, 114316137.
* 5-Hydroxyferuloyl-CoA => 5-Hydroxyconiferaldehyde. 5-Hydroxyferuloyl-CoA + NADPH + H+ <=> 5-Hydroxyconiferaldehyde + CoA + NADP+ (R06569, EC 1.2.1.44). Catalysed by cinnamoyl-CoA reductase: 114260433, 114261673, CCR1, 114284668, 114296174.
* 5-Hydroxyconiferaldehyde => 5-Hydroxyconiferyl alcohol. 5-Hydroxyconiferaldehyde + NADPH + H+ <=> 5-Hydroxyconiferyl alcohol + NADP+ (R06570, EC 1.1.1.195). Catalysed by cinnamyl-alcohol dehydrogenase: 114256449, 114263509, 114265898, 114268134, 114272893, 114273393, 114274262, 114287901, 114295845, 114303812, 114310863, 114319730, 114319731, 114320204, 114320205, 114320208; cinnamyl-alcohol dehydrogenase: 114258465, 114296132.
* 5-Hydroxyferuloyl-CoA => Sinapoyl-CoA. 5-Hydroxyferuloyl-CoA + S-Adenosyl-L-methionine <=> Sinapoyl-CoA + S-Adenosyl-L-homocysteine (R06578, EC 2.1.1.104). Catalysed by caffeoyl-CoA O-methyltransferase: 114263843, 114263845, 114265165, 114265740, 114268149, 114269434, 114275663, 114275665, 114288248, 114295542, 114304123.
* Sinapoyl-CoA => Sinapoyl aldehyde. Sinapoyl aldehyde + CoA + NADP+ <=> Sinapoyl-CoA + NADPH + H+ (R02220, EC 1.2.1.44). Catalysed by cinnamoyl-CoA reductase: 114260433, 114261673, CCR1, 114284668, 114296174.
* Sinapoyl aldehyde => Sinapate. Sinapoyl aldehyde + NAD+ + H2O <=> Sinapate + NADH + H+ (R07441, EC 1.2.1.68). Catalysed by coniferyl-aldehyde dehydrogenase: 114282311, 114282324, 114288093, 114319353.
* Sinapate => Sinapoyl-CoA. ATP + Sinapate + CoA <=> AMP + Diphosphate + Sinapoyl-CoA (R02221, EC 6.2.1.12). Catalysed by 4-coumarate--CoA ligase: 114257011, 114273413, 114280551, ACOS5, 114304171, 114304798, 114311452, 114311490, 114316137.
* Sinapoyl aldehyde => Sinapate. Sinapoyl aldehyde + NADP+ + H2O <=> Sinapate + NADPH + H+ (R07442, EC 1.2.1.68). Catalysed by coniferyl-aldehyde dehydrogenase: 114282311, 114282324, 114288093, 114319353.
* Ferulate => 5-Hydroxyferulic acid. Ferulate + NADPH + H+ + Oxygen <=> 5-Hydroxyferulic acid + NADP+ + H2O (R07440, EC 1.14.13.-). Catalysed by ferulate-5-hydroxylase: 114264873, 114296006, 114304830.
* 5-Hydroxyferulic acid => Sinapate. S-Adenosyl-L-methionine + 5-Hydroxyferulic acid <=> S-Adenosyl-L-homocysteine + Sinapate (R02379, EC 2.1.1.68). Catalysed by caffeic acid 3-O-methyltransferase / acetylserotonin O-methyltransferase / flavone 3'-O-methyltransferase: 114256533, 114258943, 114263502, 114279920, 114281109, 114289828, 114298482, 114299270, 114311917, 114318633, 114318652, 114318654, 114319246.
* 5-Hydroxyferulic acid => 5-Hydroxyferuloyl-CoA. 5-Hydroxyferulic acid + CoA + ATP <=> 5-Hydroxyferuloyl-CoA + AMP + Diphosphate (R06583, EC 6.2.1.12). Catalysed by 4-coumarate--CoA ligase: 114257011, 114273413, 114280551, ACOS5, 114304171, 114304798, 114311452, 114311490, 114316137.
* Coniferyl aldehyde => Ferulate. Coniferyl aldehyde + H2O + NADP+ <=> Ferulate + NADPH + H+ (R05701, EC 1.2.1.68). Catalysed by coniferyl-aldehyde dehydrogenase: 114282311, 114282324, 114288093, 114319353.
* Caffeate => Caffeoyl-CoA. ATP + Caffeate + CoA <=> AMP + Diphosphate + Caffeoyl-CoA (R01943, EC 6.2.1.12). Catalysed by 4-coumarate--CoA ligase: 114257011, 114273413, 114280551, ACOS5, 114304171, 114304798, 114311452, 114311490, 114316137.
* Caffeate => Ferulate. S-Adenosyl-L-methionine + Caffeate <=> S-Adenosyl-L-homocysteine + Ferulate (R03366, EC 2.1.1.68). Catalysed by caffeic acid 3-O-methyltransferase / acetylserotonin O-methyltransferase / flavone 3'-O-methyltransferase: 114256533, 114258943, 114263502, 114279920, 114281109, 114289828, 114298482, 114299270, 114311917, 114318633, 114318652, 114318654, 114319246.
* 4-Coumaryl alcohol => 4-Hydroxycinnamyl alcohol 4-D-glucoside. UDP-glucose + 4-Coumaryl alcohol <=> UDP + 4-Hydroxycinnamyl alcohol 4-D-glucoside (R04005, EC 2.4.1.111). Catalysed by coniferyl-alcohol glucosyltransferase: 114281191, 114281192, 114281193, 114288708.
* 4-Coumaryl alcohol <=> p-Hydroxyphenyl lignin (R04007, EC 1.11.1.7). Catalysed by peroxidase: 114255969, 114256137, 114256683, 114257999, 114258433, 114259057, 114259628, 114260459, 114261609, 114262260, 114262261, 114262263, 114262270, 114263231, 114264567, 114265084, 114266627, 114266633, 114266646, 114266648, 114266977, 114267042, 114268190, 114270444, 114270690, 114271792, 114271858, 114271859, 114271861, 114271900, 114271930, 114272408, 114273478, 114274880, 114276387, 114276592, 114277322, 114277407, 114278651, 114278652, 114278653, 114280051, 114281235, 114282326, 114282676, 114284786, 114286782, 114286783, 114286785, 114290073, 114290111, 114290716, 114291213, 114292633, 114292643, 114294658, 114297051, 114297580, 114297627, 114297632, 114299094, 114299915, 114301058, 114301193, 114301306, 114301386, 114305112, 114305604, 114305607, 114306857, 114307561, 114308469, 114308652, 114309258, 114309410, 114309748, 114310077, 114310100, 114310420, 114312357, 114312601, 114312782, 114313054, 114315272, 114315274, 114315515, 114316100, 114316753, 114316754, 114316921, 114317442, 114318050, 114318212, 114318213, 114318484, 114318718, 114318719, 114319239, 114319656, 114319657, 114320370, 114322843; peroxiredoxin 6: PER1.
* 5-O-Caffeoylshikimic acid => Caffeate. 5-O-Caffeoylshikimic acid + H2O <=> Caffeate + Shikimate (R10701, EC 3.1.1.-). Catalysed by caffeoylshikimate esterase: LYSOPL2 (114267339), 114281388, 114283523, 114302378, 114303752, 114322411, 114323288.

## Compounds on the reference map, across all species
L-Phenylalanine; L-Tyrosine; p-Coumaroyl-CoA; Spermidine; Caffeoyl-CoA; Feruloyl-CoA; Sinapoyl-CoA; trans-Cinnamate; Sinapate; Cinnamoyl-CoA; Coniferyl alcohol; Coniferin; 4-Coumarate; Chlorogenate; Cinnamaldehyde; Sinapine; 1-O-Sinapoyl-beta-D-glucose; Caffeate; Ferulate; Syringin; Sinapyl alcohol; 4-Coumaryl alcohol; Coniferyl aldehyde; Sinapoyl malate; 4-Coumaroylshikimate; 3-(2-Carboxyethenyl)-cis,cis-muconate; 4-Hydroxycinnamyl aldehyde; Sinapoyl aldehyde; 5-Hydroxyferulic acid; 4-Hydroxystyrene; 4-Hydroxycinnamyl alcohol 4-D-glucoside; 4-Vinylcatechol; Anethole; 5-O-Caffeoylshikimic acid; Estragole; Eugenol; Methyleugenol; Isoeugenol; Methylisoeugenol; Caffeic aldehyde; 5-Hydroxyferuloyl-CoA; 5-Hydroxyconiferaldehyde; 5-Hydroxyconiferyl alcohol; Caffeyl alcohol; p-Coumaroyl quinic acid; p-Hydroxyphenyl lignin; Guaiacyl lignin; Syringyl lignin; 5-Hydroxy-guaiacyl lignin; Chavicol; N1,N5,N10-Tricoumaroyl spermidine; N1,N5,N10-Tricaffeoyl spermidine; N1,N5,N10-Triferuloyl spermidine; N1,N5,N10-Tri(hydroxyferuloyl) spermidine; N1,N5-Di(hydroxyferuloyl)-N10-sinapoyl spermidine; Coniferyl acetate; Isochavicol; Coumaryl acetate

## Modules complete in this genome
* Flavanone biosynthesis, phenylalanine => naringenin (M00137)
* Monolignol biosynthesis, phenylalanine/tyrosine => monolignol (M00039)

## Related pathways
* Ubiquinone and other terpenoid-quinone biosynthesis; Phenylalanine, tyrosine and tryptophan biosynthesis; Flavonoid biosynthesis; Stilbenoid, diarylheptanoid and gingerol biosynthesis
